Organism: Streptomyces davaonensis JCM 4913. Proteins placed by automatic annotation (unreviewed entries).

Other members. Genes: prcB1 (BN159_0940, K4QY85), pup (BN159_6937, K4R4Z8), prcB (BN159_6939, K4RCL0), pafA (BN159_6943, K4RD26), prcA (BN159_6940, K4RE96)

Pathway: proteasomal Pup-dependent pathway (protein degradation) in Streptomyces davaonensis JCM 4913.
